RNA biosynthesis > transcriptional regulation > transcription factor (Trihelix)
Oryza brachyantha, MapMan bin assignment (PLAZA 5.0)

Identifier: 15.5.20
Parent bin: RNA biosynthesis > transcriptional regulation

Genes assigned to this bin (13):
LOC102707281, LOC102712608, LOC102717861, OB03G23660, OB04G18670, OB04G23970, OB04G27270, OB04G31100, OB05G11980, OB05G33190, OB09G26010, OB10G13800, OB10G25910
